Organism: Hansschlegelia zhihuaiae. Proteins placed by automatic annotation (unreviewed entries).

Other members. Genes: lspA (EK403_15560, A0A4Q0ME51), lspA (EK403_06830, A0A4Q0MK23)

Pathway: lipoprotein biosynthesis (signal peptide cleavage) (protein modification) in Hansschlegelia zhihuaiae.
